GDP-alpha-D-mannose biosynthesis in Bermanella marisrubri

Class: Nucleotide-sugar biosynthesis. Proteins placed by automatic annotation (unreviewed entries).

Sub-pathway: GDP-alpha-D-mannose from alpha-D-mannose 1-phosphate (GTP route)
Step 1 of 1: mannose-1-phosphate guanylyltransferase (EC 2.7.7.13). Genes: RED65_14647 (Q1N4C1)
  alpha-D-mannose 1-phosphate + GTP + H(+) = GDP-alpha-D-mannose + diphosphate [RHEA:15229]
